# ACKR3
Organism: Sus scrofa

Ligands in cell-cell communication lists:
1. CXCL11: listed by ConnectomeDB2025; inferred from the human pair; PMID 16940167, 27875312, 29180449
2. CXCL12: listed by ConnectomeDB2025; inferred from the human pair; PMID 16107333, 16940167, 20956518
3. MIF (Macrophage migration inhibitory factor): listed by ConnectomeDB2025; inferred from the human pair; PMID 26139098
4. PDYN (Proenkephalin-B): listed by ConnectomeDB2025; inferred from the human pair; PMID 32561830
5. TFF3 (Trefoil factor 3): listed by ConnectomeDB2025; inferred from the human pair; PMID 26780310